Organism: Chenopodium quinoa
Source: MapMan bin assignment (PLAZA 5.0)

Genes assigned to this bin (2):
- AUR62041749
- LOC110706239 (adenosine kinase 2-like)

MapMan bin: Nucleotide metabolism > purines > salvage pathway > adenosine kinase
Identifier: 6.1.3.3
Parent bin: Nucleotide metabolism > purines > salvage pathway
